A KEGG organism pathway
Organism: Corynebacterium flavescens (Prokaryotes > Bacteria > Actinomycetota > Corynebacterium)
Derived from the reference map by orthology, which does not show that the pathway is active here.

[Reaction sequence 1 (genes listed for only part of it)]
Step 1: Phenylacetic acid => Phenylacetyl-CoA. ATP + Phenylacetic acid + CoA <=> AMP + Diphosphate + Phenylacetyl-CoA (R02539, EC 6.2.1.30). Catalysed by phenylacetate-CoA ligase: CFLV_12370.
Step 2: Phenylacetyl-CoA => 2-(1,2-Epoxy-1,2-dihydrophenyl)acetyl-CoA. Phenylacetyl-CoA + Oxygen + NADPH + H+ <=> 2-(1,2-Epoxy-1,2-dihydrophenyl)acetyl-CoA + H2O + NADP+ (R09838, EC 1.14.13.149). Catalysed by ring-1,2-phenylacetyl-CoA epoxidase subunit PaaA: CFLV_12385; ring-1,2-phenylacetyl-CoA epoxidase subunit PaaB: CFLV_12390; ring-1,2-phenylacetyl-CoA epoxidase subunit PaaC: CFLV_12395; ring-1,2-phenylacetyl-CoA epoxidase subunit PaaD: CFLV_12400; ring-1,2-phenylacetyl-CoA epoxidase subunit PaaE: CFLV_12405.
Step 3: 2-(1,2-Epoxy-1,2-dihydrophenyl)acetyl-CoA => 2-Oxepin-2(3H)-ylideneacetyl-CoA. Reaction R09837. No gene is listed for this step.
Step 4: 2-Oxepin-2(3H)-ylideneacetyl-CoA => 3-Oxo-5,6-dehydrosuberyl-CoA semialdehyde. 2-Oxepin-2(3H)-ylideneacetyl-CoA + H2O <=> 3-Oxo-5,6-dehydrosuberyl-CoA semialdehyde (R09836, EC 3.3.2.12). Catalysed by oxepin-CoA hydrolase / 3-oxo-5,6-dehydrosuberyl-CoA semialdehyde dehydrogenase: CFLV_12460.
Step 5: 3-Oxo-5,6-dehydrosuberyl-CoA semialdehyde => 3-Oxo-5,6-dehydrosuberyl-CoA. 3-Oxo-5,6-dehydrosuberyl-CoA semialdehyde + NADP+ + H2O <=> 3-Oxo-5,6-dehydrosuberyl-CoA + NADPH + H+ (R09820, EC 1.2.1.91). Catalysed by oxepin-CoA hydrolase / 3-oxo-5,6-dehydrosuberyl-CoA semialdehyde dehydrogenase: CFLV_12460.
Step 6: 3-Oxo-5,6-dehydrosuberyl-CoA => 5-Carboxy-2-pentenoyl-CoA. Reaction R09839. No gene is listed for this step.
Step 7: 5-Carboxy-2-pentenoyl-CoA => (3S)-3-Hydroxyadipyl-CoA. Reaction R06942. No gene is listed for this step.
Step 8: (3S)-3-Hydroxyadipyl-CoA => 3-Oxoadipyl-CoA. (3S)-3-Hydroxyadipyl-CoA + NAD+ <=> 3-Oxoadipyl-CoA + NADH + H+ (R06941, EC 1.1.1.157). Catalysed by 3-hydroxybutyryl-CoA dehydrogenase: CFLV_12425.
Step 9: 3-Oxoadipyl-CoA => Succinyl-CoA. Reaction R00829. No gene is listed for this step.

[Further reactions]
* Phenylacetyl-CoA => Phenylacetic acid. Phenylacetyl-CoA + H2O <=> Phenylacetic acid + CoA (R09840, EC 3.1.2.-). Catalysed by acyl-CoA thioesterase: CFLV_12380.
* Phenylpyruvate <=> L-Phenylalanine. L-Phenylalanine + 2-Oxoglutarate <=> Phenylpyruvate + L-Glutamate (R00694, EC 2.6.1.9). Catalysed by histidinol-phosphate aminotransferase: CFLV_00975, CFLV_08045.
* 2-Phenylacetamide => Phenylacetic acid. 2-Phenylacetamide + H2O <=> Phenylacetic acid + Ammonia (R02540, EC 3.5.1.4). Catalysed by amidase: CFLV_01155, CFLV_11985.

[Compounds on the reference map, across all species]
Pyruvate; Acetyl-CoA; Succinate; L-Phenylalanine; L-Tyrosine; Acetaldehyde; Succinyl-CoA; Fumarate; Phenylpyruvate; trans-Cinnamate; Benzoyl-CoA; Phenylacetyl-CoA; 2-Hydroxy-2,4-pentadienoate; Phenylacetaldehyde; 4-Hydroxyphenylacetate; 3-(2-Hydroxyphenyl)propanoate; trans-2-Hydroxycinnamate; alpha-Oxo-benzeneacetic acid; 3-Oxoadipyl-CoA; D-Phenylalanine; 2-Phenylacetamide; 2-Hydroxy-3-phenylpropenoate; N-Acetyl-L-phenylalanine; 4-Hydroxy-2-oxopentanoate; 3-(2,3-Dihydroxyphenyl)propanoate; Phenylacetylglutamine; 2-Hydroxy-6-oxonona-2,4-diene-1,9-dioate; Phenethylamine; 3-Hydroxyphenylacetate; Phenylacetylglycine; Phenyllactate; Phenylpropanoate; 2-Hydroxyphenylacetate; Phenylethyl alcohol; 2,6-Dihydroxyphenylacetate; Phenylacetic acid; 3-(3-Hydroxyphenyl)propanoic acid; cis-3-(Carboxy-ethyl)-3,5-cyclo-hexadiene-1,2-diol; trans-3-Hydroxycinnamate; cis-3-(3-Carboxyethenyl)-3,5-cyclohexadiene-1,2-diol; trans-2,3-Dihydroxycinnamate; 2-Hydroxy-6-ketononatrienedioate; 5-Carboxy-2-pentenoyl-CoA; (3S)-3-Hydroxyadipyl-CoA; Phenylglyoxylyl-CoA; 3-Oxo-5,6-dehydrosuberyl-CoA; 3-Oxo-5,6-dehydrosuberyl-CoA semialdehyde; 2-Oxepin-2(3H)-ylideneacetyl-CoA; 2-(1,2-Epoxy-1,2-dihydrophenyl)acetyl-CoA

This pathway is Phenylalanine metabolism - Corynebacterium flavescens.
KEGG pathway cfc00360
Class: Metabolism > Amino acid metabolism

[Related pathways]
* Glycolysis / Gluconeogenesis; Citrate cycle (TCA cycle); Tyrosine metabolism; Benzoate degradation; Phenylalanine, tyrosine and tryptophan biosynthesis; Styrene degradation
